Pathway: Propanoate metabolism - Pseudomonas silvicola
KEGG pathway psiv00640
Organism: Pseudomonas silvicola (Prokaryotes > Bacteria > other Gammaproteobacteria > Pseudomonas)
Projected from a reference pathway through KEGG orthologs, so not all of it need apply to this organism.
Only part of this genome's gene assignments is listed here.
Class: Metabolism > Carbohydrate metabolism

[Methylcitrate cycle (module M00982, complete in this genome)]
Step 1: Oxaloacetate + Propanoyl-CoA <=> 2-Methylcitrate. 2-Methylcitrate + CoA <=> Propanoyl-CoA + Oxaloacetate + H2O (R00931, EC 2.3.3.5). Catalysed by 2-methylcitrate synthase: prpC (LZ023_20525), prpC (LZ023_21435).
Step 2: 2-Methylcitrate => 2-Methyl-trans-aconitate. 2-Methylcitrate <=> 2-Methyl-trans-aconitate + H2O (R11263, EC 4.2.1.117). Catalysed by 2-methylcitrate dehydratase (2-methyl-trans-aconitate forming): acnD (LZ023_20520), acnD (LZ023_21430).
Step 3: 2-Methyl-trans-aconitate <=> (Z)-But-2-ene-1,2,3-tricarboxylate (R11264, EC 5.3.3.-). Catalysed by 2-methylaconitate isomerase: prpF (LZ023_20505), prpF (LZ023_21425).
* Alternative to steps 2-3: 2-Methylcitrate => (Z)-But-2-ene-1,2,3-tricarboxylate. 2-Methylcitrate <=> (Z)-But-2-ene-1,2,3-tricarboxylate + H2O (R04424, EC 4.2.1.79). Catalysed by 2-methylcitrate dehydratase: prpD (LZ023_29510).
Step 4: (Z)-But-2-ene-1,2,3-tricarboxylate <=> (2S,3R)-3-Hydroxybutane-1,2,3-tricarboxylate. (2S,3R)-3-Hydroxybutane-1,2,3-tricarboxylate <=> (Z)-But-2-ene-1,2,3-tricarboxylate + H2O (R04425, EC 4.2.1.99). Catalysed by aconitate hydratase 2 / 2-methylisocitrate dehydratase: acnB (LZ023_13685), acnB (LZ023_20490); aconitate hydratase A / 2-methylisocitrate dehydratase: acnA (LZ023_13635).
Step 5: (2S,3R)-3-Hydroxybutane-1,2,3-tricarboxylate <=> Succinate. (2S,3R)-3-Hydroxybutane-1,2,3-tricarboxylate <=> Pyruvate + Succinate (R00409, EC 4.1.3.30). Catalysed by isocitrate/methylisocitrate lyase: aceA (LZ023_16720); methylisocitrate lyase: prpB (LZ023_20530), prpB (LZ023_21440).
Step 6: Succinate => Fumarate. Quinone + Succinate <=> Hydroquinone + Fumarate (R02164, EC 1.3.5.1). Catalysed by succinate dehydrogenase flavoprotein subunit: sdhA (LZ023_29810); succinate dehydrogenase cytochrome b subunit: sdhC (LZ023_29820); succinate dehydrogenase membrane anchor subunit: sdhD (LZ023_29815).
Step 7: Fumarate => (S)-Malate. (S)-Malate <=> Fumarate + H2O (R01082, EC 4.2.1.2). Catalysed by fumarate hydratase, class I: LZ023_09980.
Step 8: (S)-Malate => Oxaloacetate. (S)-Malate + Quinone <=> Oxaloacetate + Hydroquinone (R00361, EC 1.1.5.4). Catalysed by malate dehydrogenase (quinone): mqo (LZ023_03605), mqo (LZ023_34160).

[Further reactions]
* Propanoyl-CoA <=> Propenoyl-CoA. Electron-transferring flavoprotein + Propanoyl-CoA <=> Reduced electron-transferring flavoprotein + Propenoyl-CoA (R04432, EC 1.3.8.1). Catalysed by butyryl-CoA dehydrogenase: LZ023_19120.
* Propenoyl-CoA <=> 3-Hydroxypropionyl-CoA. 3-Hydroxypropionyl-CoA <=> Propenoyl-CoA + H2O (R03045, EC 4.2.1.17). Catalysed by enoyl-CoA hydratase: LZ023_24500; 3-hydroxyacyl-CoA dehydrogenase / enoyl-CoA hydratase / 3-hydroxybutyryl-CoA epimerase: LZ023_20365; 3-hydroxyacyl-CoA dehydrogenase / enoyl-CoA hydratase / 3-hydroxybutyryl-CoA epimerase / enoyl-CoA isomerase: fadB (LZ023_15875), fadB (LZ023_20435).
* 3-Oxopropanoate => Acetyl-CoA. 3-Oxopropanoate + CoA + NAD+ <=> Acetyl-CoA + CO2 + NADH + H+ (R00705, EC 1.2.1.18, 1.2.1.27). Catalysed by malonate-semialdehyde dehydrogenase (acetylating) / methylmalonate-semialdehyde dehydrogenase: LZ023_00080, LZ023_00680, LZ023_19290.
* 3-Oxopropanoate => Acetyl-CoA. 3-Oxopropanoate + CoA + NADP+ <=> Acetyl-CoA + CO2 + NADPH + H+ (R00706, EC 1.2.1.18). Catalysed by malonate-semialdehyde dehydrogenase (acetylating) / methylmalonate-semialdehyde dehydrogenase: LZ023_00080, LZ023_00680, LZ023_19290.
* Propanoyl-CoA <=> Propionyladenylate. Propionyladenylate + CoA <=> AMP + Propanoyl-CoA (R00926, EC 6.2.1.1). Catalysed by acetyl-CoA synthetase: acs (LZ023_00305), acs (LZ023_31380).
* Propionyladenylate <=> Propanoate. ATP + Propanoate <=> Diphosphate + Propionyladenylate (R01354, EC 6.2.1.1). Catalysed by acetyl-CoA synthetase: acs.
* Propanoyl phosphate <=> Propanoyl-CoA. Propanoyl-CoA + Orthophosphate <=> Propanoyl phosphate + CoA (R00921, EC 2.3.1.8). Catalysed by phosphate acetyltransferase: pta (LZ023_34075).
* Thiamin diphosphate + 2-Oxobutanoate => 2-(alpha-Hydroxypropyl)thiamine diphosphate. 2-Oxobutanoate + Thiamin diphosphate <=> 2-(alpha-Hydroxypropyl)thiamine diphosphate + CO2 (R10996, EC 1.2.4.4). Catalysed by 2-oxoisovalerate dehydrogenase E1 component subunit alpha: pdhA (LZ023_33920).
* 2-(alpha-Hydroxypropyl)thiamine diphosphate + Enzyme N6-(lipoyl)lysine <=> Enzyme N6-(S-propyldihydrolipoyl)lysine + Thiamin diphosphate (R10997, EC 1.2.4.4). Catalysed by 2-oxoisovalerate dehydrogenase E1 component subunit alpha: pdhA.
* Enzyme N6-(S-propyldihydrolipoyl)lysine => Enzyme N6-(dihydrolipoyl)lysine + Propanoyl-CoA. Propanoyl-CoA + Enzyme N6-(dihydrolipoyl)lysine <=> CoA + Enzyme N6-(S-propyldihydrolipoyl)lysine (R10998, EC 2.3.1.168). Catalysed by 2-oxoisovalerate dehydrogenase E2 component (dihydrolipoyl transacylase): LZ023_33910.
* Enzyme N6-(dihydrolipoyl)lysine => Enzyme N6-(lipoyl)lysine. Enzyme N6-(dihydrolipoyl)lysine + NAD+ <=> Enzyme N6-(lipoyl)lysine + NADH + H+ (R07618, EC 1.8.1.4). Catalysed by dihydrolipoyl dehydrogenase: lpdA (LZ023_29790).
* Propanoate <=> Propanoyl-CoA. Acetyl-CoA + Propanoate <=> Acetate + Propanoyl-CoA (R00928, EC 2.8.3.1). Catalysed by propionate CoA-transferase: LZ023_17105.
* beta-Alanine <=> 3-Oxopropanoate. beta-Alanine + 2-Oxoglutarate <=> 3-Oxopropanoate + L-Glutamate (R00908, EC 2.6.1.19). Catalysed by 4-aminobutyrate aminotransferase / (S)-3-amino-2-methylpropionate transaminase / 5-aminovalerate transaminase: LZ023_31705.
* Acetyl-CoA => Malonyl-CoA. ATP + Acetyl-CoA + HCO3- <=> ADP + Orthophosphate + Malonyl-CoA (R00742, EC 6.4.1.2). Catalysed by acetyl-CoA carboxylase, biotin carboxylase subunit: accC (LZ023_01005), accC (LZ023_18470); acetyl-CoA carboxylase carboxyl transferase subunit beta: accD (LZ023_30675).
* (S)-Methylmalonate semialdehyde => Propanoyl-CoA. (S)-Methylmalonate semialdehyde + CoA + NAD+ <=> Propanoyl-CoA + CO2 + NADH + H+ (R00935, EC 1.2.1.27). Catalysed by malonate-semialdehyde dehydrogenase (acetylating) / methylmalonate-semialdehyde dehydrogenase: LZ023_00080, LZ023_00680, LZ023_19290.
* Succinate <=> Succinyl-CoA. ATP + Succinate + CoA <=> ADP + Orthophosphate + Succinyl-CoA (R00405, EC 6.2.1.5). Catalysed by succinyl-CoA synthetase alpha subunit: sucD (LZ023_29780); succinyl-CoA synthetase beta subunit: sucC (LZ023_29785).
* (S)-Lactate <=> Lactoyl-CoA. Lactoyl-CoA + Propanoate <=> (S)-Lactate + Propanoyl-CoA (R01449, EC 2.8.3.1). Catalysed by propionate CoA-transferase: LZ023_17105.

[Modules complete in this genome]
* Methylcitrate cycle (M00982)
